Membrane Lipid Metabolism in Aquamicrobium aerolatum DSM 21857
Subsystem of EMBL GEMs Aquamicrobium aerolatum DSM 21857, a genome-scale metabolic model of Aquamicrobium aerolatum DSM 21857. It holds 55 reactions and 33 genes.
The model file names no subsystems; reactions are grouped by the subsystem or pathway that their identifiers have in BiGG, VMH, KEGG or MetaCyc, so a group may be only a fragment of its pathway.

1. Acyl-CoA dehydrogenase (butanoyl-CoA) (ACOAD1f), EC 1.3.99.3
   Butanoyl-CoA + FAD <=> Crotonoyl-CoA + FADH2  (cytosol)
   Genes: WP_091517424.1 or WP_091517612.1 or WP_091517613.1 or WP_091517844.1 or WP_091522132.1

2. 3-hydroxyacyl-CoA dehydratase (3-hydroxybutanoyl-CoA) (ECOAH1), EC 4.2.1.55
   (S)-3-Hydroxybutanoyl-CoA <=> Crotonoyl-CoA + H2O  (cytosol)
   Genes: WP_091517617.1 or WP_091520412.1 or WP_091520675.1 or WP_091524342.1

3. Acyl-CoA dehydrogenase (hexanoyl-CoA) (ACOAD2f), EC 1.3.99.3
   FAD + Hexanoyl-CoA (n-C6:0CoA) <=> FADH2 + Trans-Hex-2-enoyl-CoA  (cytosol)
   Genes: WP_091517424.1 or WP_091517612.1 or WP_091517613.1 or WP_091517844.1 or WP_091522132.1

4. 3-hydroxyacyl-CoA dehydratase (3-hydroxyhexanoyl-CoA) (ECOAH2), EC 4.2.1.74
   (S)-3-Hydroxyhexanoyl-CoA <=> H2O + Trans-Hex-2-enoyl-CoA  (cytosol)
   Genes: WP_091520412.1 or WP_091520675.1 or WP_091524342.1

5. Acyl-CoA dehydrogenase (octanoyl-CoA) (ACOAD3f), EC 1.3.99.3
   FAD + Octanoyl-CoA (n-C8:0CoA) <=> FADH2 + Trans-Oct-2-enoyl-CoA  (cytosol)
   Genes: WP_091517424.1 or WP_091517612.1 or WP_091517613.1 or WP_091517844.1 or WP_091522132.1

6. 3-hydroxyacyl-CoA dehydratase (3-hydroxyoctanoyl-CoA) (ECOAH3), EC 4.2.1.74
   (S)-3-Hydroxyoctanoyl-CoA <=> H2O + Trans-Oct-2-enoyl-CoA  (cytosol)
   Genes: WP_091520412.1 or WP_091520675.1 or WP_091524342.1

7. Acyl-CoA dehydrogenase (dodecanoyl-CoA) (ACOAD5f), EC 1.3.99.3
   Dodecanoyl-CoA (n-C12:0CoA) + FAD => Trans-Dodec-2-enoyl-CoA + FADH2  (cytosol)
   Genes: WP_091517424.1 or WP_091517612.1 or WP_091517613.1 or WP_091517844.1 or WP_091522132.1

8. 3-hydroxyacyl-CoA dehydratase (3-hydroxydodecanoyl-CoA) (ECOAH5), EC 4.2.1.74
   (S)-3-Hydroxydodecanoyl-CoA <=> Trans-Dodec-2-enoyl-CoA + H2O  (cytosol)
   Genes: WP_091520412.1 or WP_091520675.1 or WP_091524342.1

9. Acyl-CoA dehydrogenase (tetradecanoyl-CoA) (ACOAD6f), EC 1.3.99.3
   FAD + Tetradecanoyl-CoA (n-C14:0CoA) <=> FADH2 + Trans-Tetradec-2-enoyl-CoA  (cytosol)
   Genes: WP_091517424.1 or WP_091517612.1 or WP_091517613.1 or WP_091517844.1 or WP_091522132.1

10. 3-cis-2-trans-enoyl-CoA isomerase (CTECOAI6), EC 5.3.3.8
   Tetradecenoyl-CoA (n-C14:1CoA) <=> Trans-Tetradec-2-enoyl-CoA  (cytosol)
   Genes: WP_091518796.1 or WP_091520675.1 or WP_091524342.1

11. 3-hydroxyacyl-CoA dehydratase (3-hydroxytetradecanoyl-CoA) (ECOAH6), EC 4.2.1.74
   (S)-3-Hydroxytetradecanoyl-CoA <=> H2O + Trans-Tetradec-2-enoyl-CoA  (cytosol)
   Genes: WP_091520412.1 or WP_091520675.1 or WP_091524342.1

12. Acyl-CoA dehydrogenase (octadecanoyl-CoA) (ACOAD8f)
   FAD + Stearoyl-CoA (n-C18:0CoA) <=> FADH2 + Trans-Octadec-2-enoyl-CoA  (cytosol)
   Genes: WP_091517424.1 or WP_091517612.1 or WP_091517613.1 or WP_091517844.1 or WP_091522132.1

13. 3-cis-2-trans-enoyl-CoA isomerase (CTECOAI8), EC 5.3.3.8
   Octadecenoyl-CoA (n-C18:1CoA) <=> Trans-Octadec-2-enoyl-CoA  (cytosol)
   Genes: WP_091518796.1 or WP_091520675.1 or WP_091524342.1

14. 3-hydroxyacyl-CoA dehydratase (3-hydroxyoctadecanoyl-CoA) (ECOAH8), EC 4.2.1.134
   (S)-3-Hydroxyoctadecanoyl-CoA <=> H2O + Trans-Octadec-2-enoyl-CoA  (cytosol)
   Genes: WP_091520675.1 or WP_091524342.1

15. 3-cis-2-trans-enoyl-CoA isomerase (CTECOAI7), EC 5.3.3.8
   Hexadecenoyl-CoA (n-C16:1CoA) <=> Trans-Hexadec-2-enoyl-CoA  (cytosol)
   Genes: WP_091518796.1 or WP_091520675.1 or WP_091524342.1

16. Acyl-CoA dehydrogenase (hexadecanoyl-CoA) (ACOAD7f), EC 1.3.99.3
   FAD + Palmitoyl-CoA (n-C16:0CoA) <=> FADH2 + Trans-Hexadec-2-enoyl-CoA  (cytosol)
   Genes: WP_091517424.1 or WP_091517612.1 or WP_091517613.1 or WP_091517844.1 or WP_091522132.1

17. 3-hydroxyacyl-CoA dehydratase (3-hydroxyhexadecanoyl-CoA) (ECOAH7), EC 4.2.1.74
   (S)-3-Hydroxyhexadecanoyl-CoA <=> H2O + Trans-Hexadec-2-enoyl-CoA  (cytosol)
   Genes: WP_091520412.1 or WP_091520675.1 or WP_091524342.1

18. Acetyl-CoA C-acetyltransferase (ACACT1r), EC 2.3.1.9
   2 Acetyl-CoA <=> Acetoacetyl-CoA + CoA  (cytosol)
   Genes: WP_091517429.1 or WP_091517615.1 or WP_091518852.1 or WP_091519067.1 or WP_091521182.1

19. 3-hydroxyacyl-CoA dehydrogenase (acetoacetyl-CoA) (HACD1), EC 1.1.1.35
   Acetoacetyl-CoA + H+ + NADH <=> (S)-3-Hydroxybutanoyl-CoA + NAD+  (cytosol)
   Genes: WP_091523100.1 or WP_091524796.1

20. 3-hydroxyacyl-CoA dehydrogenase (acetoacetyl-CoA) (HACD1i), EC 1.1.1.35
   (S)-3-Hydroxybutanoyl-CoA + NAD+ => Acetoacetyl-CoA + H+ + NADH  (cytosol)
   Genes: WP_091517617.1 or WP_091518796.1 or WP_091524215.1

21. Acetyl-CoA C-acyltransferase (butanoyl-CoA) (r) (ACACT2r), EC 2.3.1.9
   Acetyl-CoA + Butanoyl-CoA <=> 3-Oxohexanoyl-CoA + CoA  (cytosol)
   Genes: WP_091517429.1

22. 3-hydroxyacyl-CoA dehydrogenase (3-oxohexanoyl-CoA) (HACD2), EC 1.1.1.35
   3-Oxohexanoyl-CoA + H+ + NADH <=> (S)-3-Hydroxyhexanoyl-CoA + NAD+  (cytosol)
   Genes: WP_091523100.1 or WP_091524796.1

23. 3-hydroxyacyl-CoA dehydrogenase (3-oxohexanoyl-CoA) (HACD2i), EC 1.1.1.35
   (S)-3-Hydroxyhexanoyl-CoA + NAD+ => 3-Oxohexanoyl-CoA + H+ + NADH  (cytosol)
   Genes: WP_091518796.1 or WP_091524215.1

24. Acetyl-CoA C-acyltransferase (hexanoyl-CoA) (r) (ACACT3r), EC 2.3.1.9
   Acetyl-CoA + Hexanoyl-CoA (n-C6:0CoA) <=> 3-Oxooctanoyl-CoA + CoA  (cytosol)
   Genes: WP_091517429.1

25. 3-hydroxyacyl-CoA dehydrogenase (3-oxooctanoyl-CoA) (HACD3), EC 1.1.1.35
   3-Oxooctanoyl-CoA + H+ + NADH <=> (S)-3-Hydroxyoctanoyl-CoA + NAD+  (cytosol)
   Genes: WP_091523100.1 or WP_091524796.1

26. 3-hydroxyacyl-CoA dehydrogenase (3-oxooctanoyl-CoA) (HACD3i), EC 1.1.1.35
   (S)-3-Hydroxyoctanoyl-CoA + NAD+ => 3-Oxooctanoyl-CoA + H+ + NADH  (cytosol)
   Genes: WP_091518796.1 or WP_091524215.1

27. Acetyl-CoA C-acyltransferase (octanoyl-CoA) (r) (ACACT4r), EC 2.3.1.9
   Acetyl-CoA + Octanoyl-CoA (n-C8:0CoA) <=> 3-Oxodecanoyl-CoA + CoA  (cytosol)
   Genes: WP_091517429.1

28. 3-hydroxyacyl-CoA dehydrogenase (3-oxodecanoyl-CoA) (HACD4), EC 1.1.1.35
   3-Oxodecanoyl-CoA + H+ + NADH <=> (S)-3-Hydroxydecanoyl-CoA + NAD+  (cytosol)
   Genes: WP_091523100.1 or WP_091524796.1

29. 3-hydroxyacyl-CoA dehydratase (3-hydroxydecanoyl-CoA) (ECOAH4), EC 4.2.1.74
   (S)-3-Hydroxydecanoyl-CoA <=> Trans-Dec-2-enoyl-CoA + H2O  (cytosol)
   Genes: WP_091520412.1 or WP_091520675.1 or WP_091524342.1

30. Acyl-CoA dehydrogenase (decanoyl-CoA) (ACOAD4f), EC 1.3.99.3
   Decanoyl-CoA (n-C10:0CoA) + FAD <=> Trans-Dec-2-enoyl-CoA + FADH2  (cytosol)
   Genes: WP_091517424.1 or WP_091517612.1 or WP_091517613.1 or WP_091517844.1 or WP_091522132.1

31. 3-hydroxyacyl-CoA dehydrogenase (3-oxodecanoyl-CoA) (HACD4i), EC 1.1.1.35
   (S)-3-Hydroxydecanoyl-CoA + NAD+ => 3-Oxodecanoyl-CoA + H+ + NADH  (cytosol)
   Genes: WP_091518796.1 or WP_091524215.1

32. Acetyl-CoA C-acyltransferase (decanoyl-CoA) (r) (ACACT5r), EC 2.3.1.9
   3-Oxododecanoyl-CoA + CoA => Acetyl-CoA + Decanoyl-CoA (n-C10:0CoA)  (cytosol)
   Genes: WP_091517429.1

33. Acetyl-CoA C-acyltransferase (dodecanoyl-CoA) (r) (ACACT6r), EC 2.3.1.9
   Acetyl-CoA + Dodecanoyl-CoA (n-C12:0CoA) <=> 3-Oxotetradecanoyl-CoA + CoA  (cytosol)
   Genes: WP_091517429.1

34. 3-hydroxyacyl-CoA dehydrogenase (3-oxotetradecanoyl-CoA) (HACD6), EC 1.1.1.35
   3-Oxotetradecanoyl-CoA + H+ + NADH <=> (S)-3-Hydroxytetradecanoyl-CoA + NAD+  (cytosol)
   Genes: WP_091523100.1 or WP_091524796.1

35. 3-hydroxyacyl-CoA dehydrogenase (3-oxotetradecanoyl-CoA) (HACD6i), EC 1.1.1.35
   (S)-3-Hydroxytetradecanoyl-CoA + NAD+ => 3-Oxotetradecanoyl-CoA + H+ + NADH  (cytosol)
   Genes: WP_091518796.1 or WP_091524215.1

36. Acetyl-CoA C-acyltransferase (tetradecanoyl-CoA) (r) (ACACT7r), EC 2.3.1.9
   Acetyl-CoA + Tetradecanoyl-CoA (n-C14:0CoA) <=> 3-Oxohexadecanoyl-CoA + CoA  (cytosol)
   Genes: WP_091517429.1

37. 3-hydroxyacyl-CoA dehydrogenase (3-oxohexadecanoyl-CoA) (HACD7), EC 1.1.1.35
   3-Oxohexadecanoyl-CoA + H+ + NADH <=> (S)-3-Hydroxyhexadecanoyl-CoA + NAD+  (cytosol)
   Genes: WP_091523100.1 or WP_091524796.1

38. 3-hydroxyacyl-CoA dehydrogenase (3-oxohexadecanoyl-CoA) (HACD7i), EC 1.1.1.35
   (S)-3-Hydroxyhexadecanoyl-CoA + NAD+ => 3-Oxohexadecanoyl-CoA + H+ + NADH  (cytosol)
   Genes: WP_091518796.1 or WP_091524215.1

39. Acetyl-CoA acyltransferase (hexadecanoyl-CoA), (r) (ACACT8r)
   3-Oxooctadecanoyl-CoA + CoA <=> Acetyl-CoA + Palmitoyl-CoA (n-C16:0CoA)  (cytosol)
   Genes: WP_091517429.1

40. Acetyl-CoA carboxylase (ACCOAC), EC 6.4.1.2
   Acetyl-CoA + ATP + Bicarbonate => ADP + H+ + Malonyl-CoA + Phosphate  (cytosol)
   Genes: WP_091519672.1 and WP_091519674.1 and WP_091521982.1 and WP_091522885.1

41. Malonyl-CoA-ACP transacylase (MCOATA), EC 2.3.1.86
   Acyl carrier protein + Malonyl-CoA <=> CoA + Malonyl-[acyl-carrier protein]  (cytosol)
   Genes: WP_091521634.1 or (WP_091521634.1 and WP_091521638.1)

42. Fatty acid biosynthesis (n-C12:0) (C120SN)
   Acetoacetyl-ACP + 14 H+ + 4 Malonyl-[acyl-carrier protein] + 10 NADPH => 4 Acyl carrier protein + 4 CO2 + Dodecanoyl-ACP (n-C12:0ACP) + 5 H2O + 10 NADP+  (cytosol)
   Genes: (WP_091520501.1 and WP_091520504.1 and WP_091520506.1 and WP_091521636.1) or (WP_091520501.1 and WP_091520506.1 and WP_091521636.1 and WP_091521641.1)

43. Acetyl-CoA ACP transacylase (ACOATA), EC 2.3.1.86
   Acyl carrier protein + Acetyl-CoA <=> Acetyl-ACP + CoA  (cytosol)
   Genes: WP_091520504.1 or WP_091521641.1 or WP_091521816.1 or (WP_091521638.1 and WP_091521816.1)

44. Beta-ketoacyl-ACP synthase (KAS14), EC 2.3.1.86
   Acetyl-ACP + H+ + Malonyl-[acyl-carrier protein] => Acyl carrier protein + Acetoacetyl-ACP + CO2  (cytosol)
   Genes: WP_081650885.1 or WP_091519193.1 or WP_091520504.1 or WP_091521641.1 or WP_091521816.1

45. Fatty acid biosynthesis (n-C14:0) (C140SN)
   Acetoacetyl-ACP + 17 H+ + 5 Malonyl-[acyl-carrier protein] + 12 NADPH => 5 Acyl carrier protein + 5 CO2 + 6 H2O + Myristoyl-ACP (n-C14:0ACP) + 12 NADP+  (cytosol)
   Genes: (WP_091520501.1 and WP_091520504.1 and WP_091520506.1 and WP_091521636.1) or (WP_091520501.1 and WP_091520506.1 and WP_091521636.1 and WP_091521641.1)

46. Fatty acid biosynthesis (n-C16:0) (C160SN)
   Acetoacetyl-ACP + 20 H+ + 6 Malonyl-[acyl-carrier protein] + 14 NADPH => 6 Acyl carrier protein + 6 CO2 + 7 H2O + 14 NADP+ + Palmitoyl-ACP (n-C16:0ACP)  (cytosol)
   Genes: (WP_091520501.1 and WP_091520504.1 and WP_091520506.1 and WP_091521636.1) or (WP_091520501.1 and WP_091520506.1 and WP_091521636.1 and WP_091521641.1)

47. 3-hydroxy-myristoyl-ACP synthesis (KAS16)
   Dodecanoyl-ACP (n-C12:0ACP) + 2 H+ + Malonyl-[acyl-carrier protein] + NADPH => (R)-3-Hydroxytetradecanoyl-[acyl-carrier protein] + Acyl carrier protein + CO2 + NADP+  (cytosol)
   Genes: (WP_091520504.1 and WP_091521636.1) or (WP_091521636.1 and WP_091521641.1)

48. Beta-ketoacyl-ACP synthase (2) (KAS15), EC 2.3.1.180
   Acetyl-CoA + H+ + Malonyl-[acyl-carrier protein] => Acetoacetyl-ACP + CO2 + CoA  (cytosol)
   Genes: WP_091521641.1 or WP_091521816.1

49. Malonyl-ACP decarboxylase (MACPD), EC 4.1.1.87
   H+ + Malonyl-[acyl-carrier protein] => Acetyl-ACP + CO2  (cytosol)
   Genes: WP_081650885.1 or WP_091520504.1 or WP_091521641.1 or WP_091521816.1

50. CDP-Diacylglycerol pyrophostatase (Ecoli) (CDAPPA_EC)
   H2O + 0.02 CDPdiacylglycerol (E coli) => CMP + 2 H+ + 0.02 Phosphatidate (E.coli)  (cytosol)

51. CDP-Diacylglycerol synthetase (Ecoli) (DASYN_EC)
   CTP + H+ + 0.02 Phosphatidate (E.coli) <=> Diphosphate + 0.02 CDPdiacylglycerol (E coli)  (cytosol)
   Genes: WP_091519518.1

52. 3-hydroxyacyl-CoA dehydrogenase (3-oxododecanoyl-CoA) (HACD5), EC 1.1.1.35
   3-Oxododecanoyl-CoA + H+ + NADH <=> (S)-3-Hydroxydodecanoyl-CoA + NAD+  (cytosol)
   Genes: WP_091523100.1 or WP_091524796.1

53. 3-hydroxyacyl-CoA dehydrogenase (3-oxododecanoyl-CoA) (HACD5i), EC 1.1.1.35
   (S)-3-Hydroxydodecanoyl-CoA + NAD+ => 3-Oxododecanoyl-CoA + H+ + NADH  (cytosol)
   Genes: WP_091518796.1 or WP_091524215.1

54. 3-hydroxyacyl-CoA dehydrogenase (3-oxooctadecanoyl-CoA), peroxisomal (HACD8), EC 1.1.1.35
   3-Oxooctadecanoyl-CoA + H+ + NADH <=> (S)-3-Hydroxyoctadecanoyl-CoA + NAD+  (cytosol)
   Genes: WP_091523100.1 or WP_091524796.1

55. 3-hydroxyacyl-CoA dehydrogenase (3-oxooctadecanoyl-CoA) (HACD8i), EC 1.1.1.35
   (S)-3-Hydroxyoctadecanoyl-CoA + NAD+ => 3-Oxooctadecanoyl-CoA + H+ + NADH  (cytosol)
   Genes: WP_091518796.1

Genes: WP_091517429.1, WP_091517615.1, WP_091518852.1, WP_091519067.1, WP_091521182.1, WP_091519672.1, WP_091519674.1, WP_091521982.1, WP_091522885.1, WP_091517424.1, WP_091517612.1, WP_091517613.1, WP_091517844.1, WP_091522132.1, WP_091520504.1, WP_091521641.1, WP_091521816.1, WP_091521638.1, WP_091520501.1, WP_091520506.1, WP_091521636.1, WP_091518796.1, WP_091520675.1, WP_091524342.1, WP_091519518.1, WP_091517617.1, WP_091520412.1, WP_091523100.1, WP_091524796.1, WP_091524215.1, WP_081650885.1, WP_091519193.1, WP_091521634.1